Organism: Cephalotus follicularis. Proteins placed by automatic annotation (unreviewed entries).

Sub-pathway: (R)-pantoate from 3-methyl-2-oxobutanoate
Step 1 of 2: 3-methyl-2-oxobutanoate hydroxymethyltransferase (EC 2.1.2.11). Genes: CFOL_v3_20845 (A0A1Q3CAW8)
  (6R)-5,10-methylene-5,6,7,8-tetrahydrofolate + 3-methyl-2-oxobutanoate + H2O = 2-dehydropantoate + (6S)-5,6,7,8-tetrahydrofolate [RHEA:11824]

Sub-pathway: (R)-pantothenate from (R)-pantoate and beta-alanine
Step 1 of 1: pantoate--beta-alanine ligase (AMP-forming) (EC 6.3.2.1). Genes: CFOL_v3_14176 (A0A1Q3BRV4)
  (R)-pantoate + beta-alanine + ATP = (R)-pantothenate + AMP + diphosphate + H(+) [RHEA:10912]

Pathway: (R)-pantothenate biosynthesis (cofactor biosynthesis) in Cephalotus follicularis.
